Organism: Paracoccus laeviglucosivorans. Proteins placed by automatic annotation (unreviewed entries).

Sub-pathway: 2-dehydro-3-deoxy-D-gluconate from pectin
Step 4 of 5: 5-dehydro-4-deoxy-D-glucuronate isomerase (EC 5.3.1.17). Genes: kduI (SAMN06265221_1439, A0A521FV83)
  5-dehydro-4-deoxy-D-glucuronate = 3-deoxy-D-glycero-2,5-hexodiulosonate [RHEA:23896]

Pathway: pectin degradation (glycan metabolism) in Paracoccus laeviglucosivorans.
